Pathway: Nucleotide excision repair - Entomospira entomophila
KEGG pathway eet03420
Organism: Entomospira entomophila (Prokaryotes > Bacteria > Spirochaetota > Entomospira)
Projected from a reference pathway through KEGG orthologs, so not all of it need apply to this organism.
Only part of this genome's gene assignments is listed here.
Class: Genetic Information Processing > Replication and repair

Genes
* polA (PVA45_06335): DNA polymerase I [K02335; EC 2.7.7.7]
* uvrA (PVA45_00975): excinuclease ABC subunit A [K03701]
* uvrB (PVA45_00140): excinuclease ABC subunit B [K03702]
* uvrC (PVA45_00195): excinuclease ABC subunit C [K03703]
* mfd (PVA45_06865): transcription-repair coupling factor (superfamily II helicase) [K03723; EC 5.6.2.4]
